Organism: Candidatus Accumulibacter aalborgensis. Proteins placed by automatic annotation (unreviewed entries).

Member: phosphoenolpyruvate carboxykinase (GTP) (EC 4.1.1.32). Genes: pckG (ACCAA_1060002, A0A1A8XFP3)
  oxaloacetate + GTP = phosphoenolpyruvate + GDP + CO2 [RHEA:10388]
Member: glucose-6-phosphate isomerase (EC 5.3.1.9). Genes: pgi (ACCAA_30025, A0A1A8XN50)
  alpha-D-glucose 6-phosphate = beta-D-fructose 6-phosphate [RHEA:11816]
Member: triose-phosphate isomerase (EC 5.3.1.1). Genes: tpiA (ACCAA_1070021, A0A1A8XEI8)
  D-glyceraldehyde 3-phosphate = dihydroxyacetone phosphate [RHEA:18585]

Pathway: gluconeogenesis (carbohydrate biosynthesis) in Candidatus Accumulibacter aalborgensis.
